Galactose metabolism in Pseudomonas kribbensis

Class: Carbohydrate metabolism. Proteins placed by automatic annotation (unreviewed entries).

Member: UDP-glucose 4-epimerase (EC 5.1.3.2). Genes: galE (DLD99_19155, A0A345RT89)
  UDP-alpha-D-glucose = UDP-alpha-D-galactose [RHEA:22168]
